# Naphthalene degradation - Paludibacterium flexuosum
KEGG pathway pflx00626
Organism: Paludibacterium flexuosum (Prokaryotes > Bacteria > Betaproteobacteria > Paludibacterium)
The steps and any description are KEGG's general ones. This genome's genes are matched to them by orthology.
Only part of this genome's gene assignments is listed here.
Class: Metabolism > Xenobiotics biodegradation and metabolism

[Reactions]
- 1-Hydroxymethylnaphthalene => 1-Naphthaldehyde. 1-Hydroxymethylnaphthalene + NAD+ <=> 1-Naphthaldehyde + NADH + H+ (R06917, EC 1.1.1.1). Catalysed by acetaldehyde dehydrogenase / alcohol dehydrogenase: adhE (THUN1379_30520).
- (2-Naphthyl)methanol => 2-Naphthaldehyde. (2-Naphthyl)methanol + NAD+ <=> 2-Naphthaldehyde + NADH + H+ (R06927, EC 1.1.1.1). Catalysed by acetaldehyde dehydrogenase / alcohol dehydrogenase: adhE.
